Organism: Rhodobacter xanthinilyticus. Proteins placed by automatic annotation (unreviewed entries).

Other members. Genes: acpP (LPB142_07925, A0A1D9MBI5)

Pathway: KDO(2)-lipid A biosynthesis (glycolipid biosynthesis) in Rhodobacter xanthinilyticus.
